A KEGG organism pathway
Organism: Prunus persica (peach) (Eukaryotes > Plants > Eudicots > Rose family)
Derived from the reference map by orthology, which does not show that the pathway is active here.

Interactions and regulation (reference wiring, genes placed by orthology):
  18768344 [PABPC] group (18768344 [PABPC], 18768716 [PABPC], 18770874 [PABPC], 18782270 [PABPC], 18784902 [PABPC], 18790321 [PABPC]) activates 18769519 [CNOT7_8] group (18769519 [CNOT7_8], 18769737 [CNOT7_8], 18773622 [CNOT7_8], 18773822 [CNOT7_8], 18775521 [CNOT7_8], 18781664 [CNOT7_8], 18783960 [CNOT7_8], 18790163 [CNOT7_8], 18790464 [CNOT7_8], 18792868 [CNOT7_8], 18793616 [CNOT7_8]).

Genes:
  109949541: exosome complex component RRP41-like [K12587]
  18766461: poly(A)-specific ribonuclease PARN-like [K01148; EC 3.1.13.4]
  18766506: ABC transporter I family member 21 isoform X1 [K12608]
  18766595: sm-like protein LSM3B [K12622]
  18766770: chaperonin CPN60-2, mitochondrial [K04077; EC 5.6.1.7]
  18767352: sm-like protein LSM5 [K12624]
  18767530: heat shock 70 kDa protein, mitochondrial [K04043]
  18768344: polyadenylate-binding protein 8 [K13126]
  18768353: exosome complex component RRP4 homolog [K03679]
  18768716: polyadenylate-binding protein 3 [K13126]
  18768810: probable U6 snRNA-associated Sm-like protein LSm4 [K12623]
  18769079: protein RRP6-like 2 [K12591; EC 3.1.13.-]
  18769086: exosome complex exonuclease RRP44 homolog A [K12585; EC 3.1.13.-]
  18769295: enolase [K01689; EC 4.2.1.11]
  18769519: probable CCR4-associated factor 1 homolog 9 [K12581]
  18769668: sm-like protein LSM1B [K12620]
  18769737: probable CCR4-associated factor 1 homolog 7 [K12581]
  18770497: LOW QUALITY PROTEIN: carbon catabolite repressor protein 4 homolog 1 [K12603; EC 3.1.13.4]
  18770832: mRNA-decapping enzyme-like protein [K12611; EC 3.-.-.-]
  18770874: polyadenylate-binding protein 7 isoform X2 [K13126]
  18771173: probable polyribonucleotide nucleotidyltransferase 1, chloroplastic isoform X1 [K00962; EC 2.7.7.8]
  18771175: CCR4-NOT transcription complex subunit 10 [K12607]
  18771314: DExH-box ATP-dependent RNA helicase DExH1 isoform X1 [K14442; EC 5.6.2.6]
  18771353: exosome complex component RRP43 [K12586]
  18771396: sm-like protein LSM36B [K12625]
  18771749: ATP-dependent 6-phosphofructokinase 6 isoform X2 [K00850; EC 2.7.1.11]
  18771990: exosome complex component RRP42 [K12589]
  18772038: poly(A)-specific ribonuclease PARN [K01148; EC 3.1.13.4]
  18772525: uncharacterized protein LOC18772525 [K12593]
  18772627: DExH-box ATP-dependent RNA helicase DExH11 isoform X3 [K12599; EC 5.6.2.6]
  18772725: uncharacterized protein LOC18772725 isoform X1 [K10643; EC 2.3.2.27]
  18772908: WD repeat-containing protein VIP3 [K12602]
  18773023: enhancer of mRNA-decapping protein 4 [K12616]
  18773349: probable NOT transcription complex subunit VIP2 [K12605]
  18773392: DExH-box ATP-dependent RNA helicase DExH9 [K12598; EC 5.6.2.6]
  18773422: uncharacterized protein LOC18773422 [K03654; EC 5.6.2.4]
  18773583: cytosolic enolase 3 [K01689; EC 4.2.1.11]
  18773622: probable CCR4-associated factor 1 homolog 11 [K12581]
  18773794: chaperonin GroEL [K04077; EC 5.6.1.7]
  18773822: probable CCR4-associated factor 1 homolog 11 [K12581]
  18774806: exosome complex component CSL4 [K07573]
  18774959: ruBisCO large subunit-binding protein subunit beta, chloroplastic [K04077; EC 5.6.1.7]
  18775215: exosome complex component RRP41-like [K12587]
  18775342: mRNA-decapping enzyme-like protein [K12611; EC 3.-.-.-]
  18775362: ABC transporter I family member 20 [K12608]
  18775447: uncharacterized protein LOC18775447 isoform X1 [K10643; EC 2.3.2.27]
  18775454: ATP-dependent 6-phosphofructokinase 5, chloroplastic [K00850; EC 2.7.1.11]
  18775521: probable CCR4-associated factor 1 homolog 11 [K12581]
  18775742: sm-like protein LSM8 [K12627]
  18776236: carbon catabolite repressor protein 4 homolog 4 isoform X1 [K12603; EC 3.1.13.4]
  18776408: putative exosome complex component rrp40 [K03681]
  18776629: general negative regulator of transcription subunit 3 isoform X2 [K12580]
  18776712: DExH-box ATP-dependent RNA helicase DExH3 [K14442; EC 5.6.2.6]
  18776821: tetratricopeptide repeat protein SKI3 [K12600]
  18777455: enolase 1, chloroplastic [K01689; EC 4.2.1.11]
  18778527: protein PAT1 homolog 1 [K12617]
  18779295: chaperonin GroEL [K04077; EC 5.6.1.7]
  18779649: sm-like protein LSM2 [K12621]
  18779791: non-canonical poly(A) RNA polymerase PAPD5 [K03514; EC 2.7.7.19]
  18781240: cell differentiation protein RCD1 homolog [K12606]
  18781540: ATP-dependent 6-phosphofructokinase 2 [K00850; EC 2.7.1.11]
  18781541: exosome complex component RRP45A [K03678]
  18781637: heat shock 70 kDa protein, mitochondrial [K04043]
  18781664: probable CCR4-associated factor 1 homolog 6 [K12581]
  18781960: exosome complex component RRP42 [K12589]
  18781965: sm-like protein LSM1B [K12620]
  18782030: polyribonucleotide nucleotidyltransferase 2, mitochondrial [K00962; EC 2.7.7.8]
  18782270: polyadenylate-binding protein 4-like isoform X1 [K13126]
  18782321: cell differentiation protein RCD1 homolog [K12606]
  18783067: ATP-dependent 6-phosphofructokinase 6 [K00850; EC 2.7.1.11]
  18783191: DExH-box ATP-dependent RNA helicase DExH6 [K14442; EC 5.6.2.6]
  18783726: sm-like protein LSM3B [K12622]
  18783798: chaperonin CPN60-like 2, mitochondrial [K04077; EC 5.6.1.7]
  18783820: protein PAT1 homolog 1 isoform X1 [K12617]
  18783960: probable CCR4-associated factor 1 homolog 11 [K12581]
  18784902: 30S ribosomal protein 2, chloroplastic [K13126]
  18785097: sm-like protein LSM7 [K12626]
  18785439: DExH-box ATP-dependent RNA helicase DExH3 [K14442; EC 5.6.2.6]
  18786114: ATP-dependent 6-phosphofructokinase 4, chloroplastic isoform X2 [K00850; EC 2.7.1.11]
  18786228: enolase [K01689; EC 4.2.1.11]
  18786723: mRNA-decapping enzyme subunit 2 [K12613; EC 3.6.1.62]
  18787307: CCR4-NOT transcription complex subunit 1 isoform X1 [K12604]
  18787426: DEAD-box ATP-dependent RNA helicase 8 [K12614; EC 5.6.2.7]
  18788353: ATP-dependent 6-phosphofructokinase 6 [K00850; EC 2.7.1.11]
  18788774: exosome complex component RRP41 homolog [K11600]
  18789105: cell differentiation protein RCD1 homolog isoform X1 [K12606]
  18789475: DExH-box ATP-dependent RNA helicase DExH5, mitochondrial isoform X1 [K14442; EC 5.6.2.6]
  18789952: nuclear nucleic acid-binding protein C1D [K12592]
  18790129: chaperonin CPN60-2, mitochondrial [K04077; EC 5.6.1.7]
  18790163: putative CCR4-associated factor 1 homolog 8 [K12581]
  18790201: chaperonin 60 subunit beta 4, chloroplastic isoform X1 [K04077; EC 5.6.1.7]
  18790321: polyadenylate-binding protein 2 [K13126]
  18790464: probable CCR4-associated factor 1 homolog 7 [K12581]
  18791557: exosome complex exonuclease RRP46 homolog isoform X2 [K12590]
  18792164: 5'-3' exoribonuclease 3 isoform X1 [K12619; EC 3.1.13.-]
  18792433: DExH-box ATP-dependent RNA helicase DExH10 isoform X1 [K12598; EC 5.6.2.6]
  18792868: putative CCR4-associated factor 1 homolog 8 [K12581]
  18792940: carbon catabolite repressor protein 4 homolog 1 [K12603; EC 3.1.13.4]
  18793031: sm-like protein LSM8 [K12627]
  18793616: putative CCR4-associated factor 1 homolog 8 [K12581]

Name of this pathway: RNA degradation - Prunus persica (peach)
KEGG pathway pper03018
Class: Genetic Information Processing > Folding, sorting and degradation

The correct processing, quality control and turnover of cellular RNA molecules are critical to many aspects in the expression of genetic information. In eukaryotes, two major pathways of mRNA decay exist and both pathways are initiated by poly(A) shortening of the mRNA. In the 5' to 3' pathway, this is followed by decapping which then permits the 5' to 3' exonucleolytic degradation of transcripts. In the 3' to 5' pathway, the exosome, a large multisubunit complex, plays a key role. The exosome exists in archaeal cells, too. In bacteria, endoribonuclease E, a key enzyme involved in RNA decay and processing, organizes a protein complex called degradosome. RNase E or R interacts with the phosphate-dependent exoribonuclease polynucleotide phosphorylase, DEAD-box helicases, and additional factors in the RNA-degrading complex.

Related pathways:
  mRNA surveillance pathway
